Cysteine Metabolism in Nocardia jiangxiensis NBRC 101359
Subsystem of EMBL GEMs Nocardia jiangxiensis NBRC 101359, a genome-scale metabolic model of Nocardia jiangxiensis NBRC 101359. It holds 9 reactions and 16 genes.
The model file names no subsystems; reactions are grouped by the subsystem or pathway that their identifiers have in BiGG, VMH, KEGG or MetaCyc, so a group may be only a fragment of its pathway.

1. Alanyl aminopeptidase (cys-gly), EC 3.4.13.18
   Cys-Gly + H2O => L-Cysteine + Glycine  (cytosol)
   Genes: WP_040820213.1 or WP_040821382.1

2. Sulfate adenyltransferase, EC 2.7.7.4
   ATP + GTP + H2O + Sulfate => Adenosine 5'-phosphosulfate + GDP + Phosphate + Diphosphate  (cytosol)
   Genes: WP_040818943.1 or (WP_040821069.1 and WP_051192945.1)

3. Adenylyl-sulfate kinase, EC 2.7.1.25
   Adenosine 5'-phosphosulfate + ATP => ADP + H+ + 3'-Phosphoadenylyl sulfate  (cytosol)
   Genes: WP_040821069.1 and WP_051192945.1

4. Phosphoadenylyl-sulfate reductase (thioredoxin), EC 1.8.4.8
   3'-Phosphoadenylyl sulfate + Reduced thioredoxin => 2 H+ + Adenosine 3',5'-bisphosphate + Sulfite + Oxidized thioredoxin  (cytosol)
   Genes: WP_040820454.1 or WP_040821313.1 or WP_040825236.1

5. 3',5'-bisphosphate nucleotidase, EC 3.1.3.7
   H2O + Adenosine 3',5'-bisphosphate => AMP + Phosphate  (cytosol)
   Genes: WP_040822081.1 or WP_040825644.1

6. Sulfite reductase  NADPH2, EC 1.8.1.2
   5 H+ + 3 NADPH + Sulfite => 3 H2O + Hydrogen sulfide + 3 NADP+  (cytosol)
   Genes: WP_040830049.1

7. Cysteine synthase, EC 2.5.1.65
   O-Acetyl-L-serine + Hydrogen sulfide => Acetate + L-Cysteine + H+  (cytosol)
   Genes: WP_040817812.1 or WP_040821896.1 or WP_040827782.1 or WP_040832416.1

8. S-sulfo-L-cysteine sulfite lyase
   2 Reduced glutathione + S-Sulfo-L-cysteine => L-Cysteine + Oxidized glutathione + H+ + Sulfite  (cytosol)

9. Serine O-acetyltransferase, EC 2.3.1.30
   Acetyl-CoA + L-Serine <=> O-Acetyl-L-serine + CoA  (cytosol)
   Genes: WP_040824907.1

Genes: WP_040821069.1, WP_051192945.1, WP_040820213.1, WP_040821382.1, WP_040822081.1, WP_040825644.1, WP_040817812.1, WP_040821896.1, WP_040827782.1, WP_040832416.1, WP_040820454.1, WP_040821313.1, WP_040825236.1, WP_040818943.1, WP_040824907.1, WP_040830049.1